Organism: Mus musculus (translated from human by orthology)
Modification: phosphorylation

Substrates and sites (the sources may list a subunit or partner of the modifying enzyme):
Blnk: Thr152 [PhosphoSite, REACH, Sparser; PMID 27381982, 31011187]
Card11: Ser556 [PhosphoSite, REACH, SIGNOR; PMID 33603723, 19706536]; Ser558 [PhosphoSite, SIGNOR; PMID 19706536]; Ser564 [SIGNOR; PMID 19706536]
Grap2: Thr254 [PhosphoSite]
Lcp2: Ser376 [KEA, PhosphoSite, RLIMS-P, SIGNOR, Sparser, phosphoELM; PMID 17353368, 21949020, 22105350, 28107427, 33732413]
Map3k11: Ser282 [HPRD, KEA, PhosphoSite, RLIMS-P, SIGNOR, dbPTM, phosphoELM; PMID 11053428]
[this protein]: Thr165 [PhosphoSite, RLIMS-P, SIGNOR, phosphoELM; PMID 15743830]; Ser375 [HPRD, KEA, PhosphoSite; PMID 17192257]; Tyr379 [HPRD, KEA, PhosphoSite, phosphoELM; PMID 17192257]; Ser405 [HPRD, KEA, PhosphoSite, phosphoELM; PMID 17192257]; Ser409 [HPRD, KEA, PhosphoSite, phosphoELM; PMID 17192257]; Ser419 [HPRD, KEA, PhosphoSite, phosphoELM; PMID 17192257]; Ser586 [HPRD, KEA, PhosphoSite, phosphoELM; PMID 17192257]
Psmd2: Ser361 [PhosphoSite, SIGNOR; PMID 31843888]

Enzyme: Map4k1
Protein name: Mitogen-activated protein kinase kinase kinase kinase 1